Type IV secretion system in Bartonella quintana Toulouse

Genome GCF_000046685.1 (Alphaproteobacteria); 10 of 18 orthologous groups present.

- VirB1, Type IV secretion system lytic transglycosylase VirB1 (COG6031): BQ_RS06200 (WP_011179874.1, 206 aa)
- VirB2, Type IV secretion/DNA transfer system pilin VirB2/TrbC (COG3838): BQ_RS05210 (WP_011179724.1, 104 aa)
- VirB3, Type IV secretion system core protein VirB3 (COG3702): BQ_RS05215 (WP_011179725.1, 103 aa), BQ_RS06250 (WP_011179884.1, 102 aa)
- VirB4, Type IV secretion system ATPase VirB4 (COG3451): BQ_RS05220 (WP_011179726.1, 784 aa), BQ_RS06255 (WP_011179885.1, 823 aa)
- VirB6, Type IV secretion/DNA transfer system core protein VirB6, VirB6//TrbL family (COG3704): BQ_RS05230 (WP_011179728.1, 321 aa), BQ_RS06265 (WP_011179887.1, 294 aa)
- VirB8, Type IV secretion/DNA transfer system core protein VirB8 (COG3736): BQ_RS05240 (WP_196229941.1, 234 aa), BQ_RS06290 (WP_011179890.1, 232 aa)
- VirB9, Type IV secretion/DNA transfer system protein VirB9/TraO/TrbG/CagX (COG3504): BQ_RS05245 (WP_034450092.1, 289 aa), BQ_RS06295 (WP_011179891.1, 266 aa)
- VirB10, Type IV secretion/DNA transfer system protein VirB10/TraF (COG2948): BQ_RS05250 (WP_011179732.1, 385 aa), BQ_RS06300 (WP_011179892.1, 390 aa)
- VirB11, Type IV secretion system ATPase VirB11/Archaellum biosynthesis ATPase ArlI/FlaI (COG0630): BQ_RS05255 (WP_011179733.1, 356 aa), BQ_RS06305 (WP_011179893.1, 353 aa)
- VirD4, Type IV secretion/DNA transfer system ATPase VirD4/TraG/TraD (COG3505): BQ_RS05270 (WP_011179734.1, 639 aa)
Not found in this genome: VirB5 (COG6032), VirB7 (COG6033), VirD2 (COG3843), VirJ (COG3946), TraF (COG4959), TrbD (COG5268), TrbF (COG3701), TrbL (COG3846)
